Organism: Brassica oleracea
Source: MapMan bin assignment (PLAZA 5.0)

UFM1-specific protease (1):
BolC8t49966H

MapMan bin: Protein homeostasis > ubiquitin-proteasome system > ubiquitin-fold protein deconjugation > UFM deconjugation
Identifier: 19.2.3.4
Parent bin: Protein homeostasis > ubiquitin-proteasome system > ubiquitin-fold protein deconjugation
Child terms with annotated genes: Protein homeostasis > ubiquitin-proteasome system > ubiquitin-fold protein deconjugation > UFM deconjugation > UFM1-specific protease (1)
